5-aminoimidazole ribonucleotide biosynthesis I

Organism: Micromonas pusilla CCMP1545
Source: MpusillaCyc enzyme list, placed on PMN pathways by enzyme name (computationally predicted pathway/genome database)

Identifier: PWY-6121
Pathway class: 5-Aminoimidazole Ribonucleotide Biosynthesis
Part of: superpathway of purine nucleotides de novo biosynthesis I
Linked pathways: glycine -> glycine biosynthesis I; 5-amino-1-(5-phospho-β-D-ribosyl)imidazole -> inosine-5'-phosphate biosynthesis I
Evidence in the reference record: experimental

Summary (from the reference record of this pathway):
5-amino-1-(5-phospho-β-D-ribosyl)imidazole (AIR) is a key intermediate in the biosynthesis of purine nocleotides and thiamine. It is synthesized from 5-phospho-α-D-ribose 1-diphosphate (PRPP) in 5 steps, catalyzed by the enzymes amidophosphoribosyl transferase, phosphoribosylamine-glycine ligase, phosphoribosylglycinamide formyltransferase, phosphoribosylformylglycinamide synthetase and phosphoribosylformylglycinamide cyclo-ligase. The pathway is highly conserved among organisms, but its regulation and the organization of the genes encoding the enzymes vary. Regulation of the pathway has been well studied in microbes such as Escherichia coli, Bacillus subtilis and Saccharomyces cerevisiae, but little is known about its regulation in higher eukaryotes [PMID 8938402]. Some organisms, such as the mycoplasmas, do not biosynthesize purine and pyrimidine bases de novo and must rely on salvage pathways [PMID 11737647].

Reactions in order:
1. 5-phospho-α-D-ribose 1-diphosphate + L-glutamine + H2O => 5-phospho-β-D-ribosylamine + diphosphate + L-glutamate (EC 2.4.2.14; PRPPAMIDOTRANS-RXN)
   enzyme: amidophosphoribosyltransferase, encoded by GENEMARK1.C_8_T10357
2. 5-phospho-β-D-ribosylamine + ATP + glycine => H+ + ADP + phosphate + N1-(5-phospho-β-D-ribosyl)glycinamide (EC 6.3.4.13; GLYRIBONUCSYN-RXN)
   no enzyme is linked to this step in the database
3. an N10-formyltetrahydrofolate + N1-(5-phospho-β-D-ribosyl)glycinamide => a tetrahydrofolate + N2-formyl-N1-(5-phospho-β-D-ribosyl)glycinamide + H+ (EC 2.1.2.2; GART-RXN)
   enzyme: phosphoribosylglycinamide formyltransferase, encoded by MICPUC2.EUGENE.0000110118
4. ATP + N2-formyl-N1-(5-phospho-β-D-ribosyl)glycinamide + L-glutamine + H2O => H+ + L-glutamate + ADP + phosphate + 2-(formamido)-N1-(5-phospho-β-D-ribosyl)acetamidine (EC 6.3.5.3; FGAMSYN-RXN)
   enzyme: phosphoribosylformylglycinamide synthetase, encoded by MICPUC2.E_GW1.11.13.1
5. ATP + 2-(formamido)-N1-(5-phospho-β-D-ribosyl)acetamidine => H+ + ADP + phosphate + 5-amino-1-(5-phospho-β-D-ribosyl)imidazole (EC 6.3.3.1; AIRS-RXN)
   enzyme: phosphoribosylformylglycinamide cyclo-ligase, encoded by PM.9_246

Genes (4): GENEMARK1.C_8_T10357, MICPUC2.EUGENE.0000110118, MICPUC2.E_GW1.11.13.1, PM.9_246
